DTTP biosynthesis in Cyclobacterium lianum

Class: Pyrimidine metabolism. Proteins placed by automatic annotation (unreviewed entries).

Member: thymidylate synthase (EC 2.1.1.45). Genes: thyA (SAMN04488057_104429, A0A1M7MRK1)
  dUMP + (6R)-5,10-methylene-5,6,7,8-tetrahydrofolate = 7,8-dihydrofolate + dTMP [RHEA:12104]
